# Protein homeostasis > ubiquitin-proteasome system > 26S proteasome > 19S regulatory particle > non-ATPase components > regulatory component RPN7

Organism: Eucalyptus grandis
Source: MapMan bin assignment (PLAZA 5.0)

Genes assigned to this bin (2):
- LOC104418185 (26S proteasome non-ATPase regulatory subunit 6)
- LOC104426193 (26S proteasome non-ATPase regulatory subunit 6)

Identifier: 19.2.5.2.2.6
Parent bin: Protein homeostasis > ubiquitin-proteasome system > 26S proteasome > 19S regulatory particle > non-ATPase components
